# Cell cycle organisation > germline development > gamete fusion > gamete fusion factor (DMP8-9)

Organism: Beta vulgaris
Source: MapMan bin assignment (PLAZA 5.0)

Genes assigned to this bin (1):
- EL10Ac6g13217

Identifier: 13.7.2.2
Parent bin: Cell cycle organisation > germline development > gamete fusion
